DTTP biosynthesis in Prevotella amnii DNF00058

Class: Pyrimidine metabolism. Proteins placed by automatic annotation (unreviewed entries).

Member: thymidylate synthase (EC 2.1.1.45). Genes: thyA (HMPREF9302_02685, A0A096CCK9)
  dUMP + (6R)-5,10-methylene-5,6,7,8-tetrahydrofolate = 7,8-dihydrofolate + dTMP [RHEA:12104]
